Cell cycle organisation > cell cycle control > cyclin-dependent regulation > cyclin-dependent protein kinase inhibitor activities
Brassica rapa, MapMan bin assignment (PLAZA 5.0)

Identifier: 13.1.1.3
Parent bin: Cell cycle organisation > cell cycle control > cyclin-dependent regulation
Child terms with annotated genes: Cell cycle organisation > cell cycle control > cyclin-dependent regulation > cyclin-dependent protein kinase inhibitor activities > inhibitor (KRP/ICK) (12); Cell cycle organisation > cell cycle control > cyclin-dependent regulation > cyclin-dependent protein kinase inhibitor activities > inhibitor (SIM) (35)

Cell cycle organisation > cell cycle control > cyclin-dependent regulation > cyclin-dependent protein kinase inhibitor activities > inhibitor (KRP/ICK) (12):
- BraA03t11087Z
- BraA03t13265Z
- BraA03t13525Z
- BraA03t13894Z
- BraA04t18028Z
- BraA05t20230Z
- BraA05t21886Z
- BraA06t23564Z
- BraA06t26803Z
- BraA08t34042Z
- BraA09t36100Z
- BraA09t41084Z

Cell cycle organisation > cell cycle control > cyclin-dependent regulation > cyclin-dependent protein kinase inhibitor activities > inhibitor (SIM) (35):
- BraA01t03497Z
- BraA01t04245Z
- BraA02t04711Z
- BraA02t06723Z
- BraA02t06725Z
- BraA02t06726Z
- BraA03t09457Z
- BraA03t11316Z
- BraA03t11837Z
- BraA03t12826Z
- BraA03t13349Z
- BraA04t17007Z
- BraA04t18355Z
- BraA05t19800Z
- BraA05t20870Z
- BraA05t20871Z
- BraA05t21668Z
- BraA05t22656Z
- BraA06t23462Z
- BraA06t23731Z
- BraA06t23955Z
- BraA06t27021Z
- BraA07t29594Z
- BraA07t29596Z
- BraA07t29637Z
- BraA07t31264Z
- BraA08t32331Z
- BraA08t35439Z
- BraA08t35442Z
- BraA08t35468Z
- BraA09t35983Z
- BraA09t37356Z
- BraA10t42865Z
- BraA10t45352Z
- BraA10t45371Z
